CTP biosynthesis via de novo pathway in Geodermatophilus normandii

Class: Pyrimidine metabolism. Proteins placed by automatic annotation (unreviewed entries).

Sub-pathway: UDP from UMP (UMPK route)
Step 1 of 1: UMP kinase (EC 2.7.4.22). Genes: pyrH (JD79_02436, A0A317QKG9)
  UMP + ATP = UDP + ADP [RHEA:24400]

Sub-pathway: CTP from UDP
Step 2 of 2: CTP synthase (glutamine hydrolyzing) (EC 6.3.4.2). Genes: pyrG (JD79_03635, A0A317QQK1)
  UTP + L-glutamine + ATP + H2O = CTP + L-glutamate + ADP + phosphate + 2 H(+) [RHEA:26426]
  UTP + NH4(+) + ATP = CTP + ADP + phosphate + 2 H(+) [RHEA:16597]
  L-glutamine + H2O = L-glutamate + NH4(+) [RHEA:15889]
